L-lysine biosynthesis via DAP pathway in Epilithonimonas lactis

Class: Amino-acid biosynthesis. Proteins placed by automatic annotation (unreviewed entries).

Sub-pathway: (S)-tetrahydrodipicolinate from L-aspartate
Step 1 of 4: homoserine dehydrogenase (EC 1.1.1.3). Genes: IO89_02520 (A0A085BLY3)
  L-homoserine + NADP(+) = L-aspartate 4-semialdehyde + NADPH + H(+) [RHEA:15761]
  L-homoserine + NAD(+) = L-aspartate 4-semialdehyde + NADH + H(+) [RHEA:15757]
Step 1 of 4: aspartate kinase (EC 2.7.2.4). Genes: IO89_13800 (A0A085BFM3)
  L-aspartate + ATP = 4-phospho-L-aspartate + ADP [RHEA:23776]
Step 1 of 4: aspartate kinase (EC 2.7.2.4); homoserine dehydrogenase (EC 1.1.1.3). Genes: IO89_14805 (A0A085BG49)
  L-aspartate + ATP = 4-phospho-L-aspartate + ADP [RHEA:23776]
  L-homoserine + NAD(+) = L-aspartate 4-semialdehyde + NADH + H(+) [RHEA:15757]
  L-homoserine + NADP(+) = L-aspartate 4-semialdehyde + NADPH + H(+) [RHEA:15761]
Step 2 of 4: aspartate-semialdehyde dehydrogenase (EC 1.2.1.11). Genes: asd (IO89_04310, A0A085BMV3)
  L-aspartate 4-semialdehyde + phosphate + NADP(+) = 4-phospho-L-aspartate + NADPH + H(+) [RHEA:24284]
Step 3 of 4: 4-hydroxy-tetrahydrodipicolinate synthase (EC 4.3.3.7). Genes: dapA (IO89_11375, A0A085BEE1)
  L-aspartate 4-semialdehyde + pyruvate = (2S,4S)-4-hydroxy-2,3,4,5-tetrahydrodipicolinate + H2O + H(+) [RHEA:34171]
Step 4 of 4: 4-hydroxy-tetrahydrodipicolinate reductase (EC 1.17.1.8). Genes: dapB (IO89_00265, A0A085B7Y8)
  (S)-2,3,4,5-tetrahydrodipicolinate + NADP(+) + H2O = (2S,4S)-4-hydroxy-2,3,4,5-tetrahydrodipicolinate + NADPH + H(+) [RHEA:35331]
  (S)-2,3,4,5-tetrahydrodipicolinate + NAD(+) + H2O = (2S,4S)-4-hydroxy-2,3,4,5-tetrahydrodipicolinate + NADH + H(+) [RHEA:35323]

Sub-pathway: DL-2,6-diaminopimelate from LL-2,6-diaminopimelate
Step 1 of 1: diaminopimelate epimerase (EC 5.1.1.7). Genes: dapF (IO89_12450, A0A085BEY6)
  (2S,6S)-2,6-diaminopimelate = meso-2,6-diaminopimelate [RHEA:15393]

Sub-pathway: L-lysine from DL-2,6-diaminopimelate
Step 1 of 1: diaminopimelate decarboxylase (EC 4.1.1.20). Genes: lysA (IO89_04030, A0A085BMQ1)
  meso-2,6-diaminopimelate + H(+) = L-lysine + CO2 [RHEA:15101]
